MapMan bin: Cell cycle organisation > mitosis and meiosis > chromosome segregation > kinetochore proteins > NDC80 outer kinetochore complex > component SPC25
Species: Dioscorea dumetorum
Database: MapMan bin assignment (PLAZA 5.0)
Identifier: 13.3.2.3.2.3
Parent bin: Cell cycle organisation > mitosis and meiosis > chromosome segregation > kinetochore proteins > NDC80 outer kinetochore complex

Genes assigned to this bin (1):
- DDU501G0086
